A KEGG organism pathway
Organism: Yersinia massiliensis (Prokaryotes > Bacteria > Enterobacteria > Yersinia)
Genes are placed on KEGG's reference pathway by orthology. The organism may not use every step.

Reactions:
- UDP-N-acetyl-alpha-D-glucosamine => UDP-N-acetyl-3-(1-carboxyvinyl)-D-glucosamine. Phosphoenolpyruvate + UDP-N-acetyl-alpha-D-glucosamine <=> UDP-N-acetyl-3-(1-carboxyvinyl)-D-glucosamine + Orthophosphate (R00660, EC 2.5.1.7). Catalysed by UDP-N-acetylglucosamine 1-carboxyvinyltransferase: murA (DA391_02140).
- UDP-N-acetyl-3-(1-carboxyvinyl)-D-glucosamine => UDP-N-acetylmuramate. UDP-N-acetylmuramate + NAD+ <=> UDP-N-acetyl-3-(1-carboxyvinyl)-D-glucosamine + NADH + H+ (R03191, EC 1.3.1.98). Catalysed by UDP-N-acetylmuramate dehydrogenase: DA391_21455.
- UDP-N-acetylmuramate => UDP-N-acetylmuramoyl-L-alanine. ATP + UDP-N-acetylmuramate + L-Alanine <=> ADP + Orthophosphate + UDP-N-acetylmuramoyl-L-alanine (R03193, EC 6.3.2.8). Catalysed by UDP-N-acetylmuramate--alanine ligase: DA391_18650.
- UDP-N-acetylmuramoyl-L-alanine => UDP-N-acetylmuramoyl-L-alanyl-D-glutamate. ATP + UDP-N-acetylmuramoyl-L-alanine + D-Glutamate <=> ADP + Orthophosphate + UDP-N-acetylmuramoyl-L-alanyl-D-glutamate (R02783, EC 6.3.2.9). Catalysed by UDP-N-acetylmuramoylalanine--D-glutamate ligase: DA391_18665.
- UDP-N-acetylmuramoyl-L-alanyl-gamma-D-glutamyl-L-lysine + D-Alanyl-D-alanine => UDPMurNAc(oyl-L-Ala-D-gamma-Glu-L-Lys-D-Ala-D-Ala). ATP + UDP-N-acetylmuramoyl-L-alanyl-gamma-D-glutamyl-L-lysine + D-Alanyl-D-alanine <=> ADP + Orthophosphate + UDPMurNAc(oyl-L-Ala-D-gamma-Glu-L-Lys-D-Ala-D-Ala) (R04573, EC 6.3.2.10). Catalysed by UDP-N-acetylmuramoyl-tripeptide--D-alanyl-D-alanine ligase: DA391_18675.
- UDPMurNAc(oyl-L-Ala-D-gamma-Glu-L-Lys-D-Ala-D-Ala) + di-trans,poly-cis-Undecaprenyl phosphate => MurAc(oyl-L-Ala-D-gamma-Glu-L-Lys-D-Ala-D-Ala)-diphospho-undecaprenol. UDPMurNAc(oyl-L-Ala-D-gamma-Glu-L-Lys-D-Ala-D-Ala) + di-trans,poly-cis-Undecaprenyl phosphate <=> UMP + MurAc(oyl-L-Ala-D-gamma-Glu-L-Lys-D-Ala-D-Ala)-diphospho-undecaprenol (R05629, EC 2.7.8.13). Catalysed by phospho-N-acetylmuramoyl-pentapeptide-transferase: DA391_18670.
- MurAc(oyl-L-Ala-D-gamma-Glu-L-Lys-D-Ala-D-Ala)-diphospho-undecaprenol => Undecaprenyl-diphospho-N-acetylmuramoyl-(N-acetylglucosamine)-L-alanyl-gamma-D-glutamyl-L-lysyl-D-alanyl-D-alanine. MurAc(oyl-L-Ala-D-gamma-Glu-L-Lys-D-Ala-D-Ala)-diphospho-undecaprenol + UDP-N-acetyl-alpha-D-glucosamine <=> Undecaprenyl-diphospho-N-acetylmuramoyl-(N-acetylglucosamine)-L-alanyl-gamma-D-glutamyl-L-lysyl-D-alanyl-D-alanine + UDP (R05662, EC 2.4.1.227). Catalysed by UDP-N-acetylglucosamine--N-acetylmuramyl-(pentapeptide) pyrophosphoryl-undecaprenol N-acetylglucosamine transferase: murG (DA391_18655).
- UDP-N-acetylmuramoyl-L-alanyl-D-glutamate => UDP-N-acetylmuramoyl-L-alanyl-gamma-D-glutamyl-meso-2,6-diaminopimelate. ATP + UDP-N-acetylmuramoyl-L-alanyl-D-glutamate + meso-2,6-Diaminoheptanedioate <=> ADP + Orthophosphate + UDP-N-acetylmuramoyl-L-alanyl-gamma-D-glutamyl-meso-2,6-diaminopimelate (R02788, EC 6.3.2.13). Catalysed by UDP-N-acetylmuramoyl-L-alanyl-D-glutamate--2,6-diaminopimelate ligase: DA391_18680.
- UDP-N-acetylmuramoyl-L-alanyl-gamma-D-glutamyl-meso-2,6-diaminopimelate + D-Alanyl-D-alanine => UDP-N-acetylmuramoyl-L-alanyl-D-glutamyl-6-carboxy-L-lysyl-D-alanyl-D-alanine. ATP + UDP-N-acetylmuramoyl-L-alanyl-gamma-D-glutamyl-meso-2,6-diaminopimelate + D-Alanyl-D-alanine <=> ADP + Orthophosphate + UDP-N-acetylmuramoyl-L-alanyl-D-glutamyl-6-carboxy-L-lysyl-D-alanyl-D-alanine (R04617, EC 6.3.2.10). Catalysed by UDP-N-acetylmuramoyl-tripeptide--D-alanyl-D-alanine ligase: DA391_18675.
- UDP-N-acetylmuramoyl-L-alanyl-D-glutamyl-6-carboxy-L-lysyl-D-alanyl-D-alanine + di-trans,poly-cis-Undecaprenyl phosphate => Undecaprenyl-diphospho-N-acetylmuramoyl-L-alanyl-D-glutamyl-meso-2,6-diaminopimeloyl-D-alanyl-D-alanine. UDP-N-acetylmuramoyl-L-alanyl-D-glutamyl-6-carboxy-L-lysyl-D-alanyl-D-alanine + di-trans,poly-cis-Undecaprenyl phosphate <=> UMP + Undecaprenyl-diphospho-N-acetylmuramoyl-L-alanyl-D-glutamyl-meso-2,6-diaminopimeloyl-D-alanyl-D-alanine (R05630, EC 2.7.8.13). Catalysed by phospho-N-acetylmuramoyl-pentapeptide-transferase: DA391_18670.
- Undecaprenyl-diphospho-N-acetylmuramoyl-L-alanyl-D-glutamyl-meso-2,6-diaminopimeloyl-D-alanyl-D-alanine => Undecaprenyl-diphospho-N-acetylmuramoyl-(N-acetylglucosamine)-L-alanyl-D-glutamyl-meso-2,6-diaminopimeloyl-D-alanyl-D-alanine. Undecaprenyl-diphospho-N-acetylmuramoyl-L-alanyl-D-glutamyl-meso-2,6-diaminopimeloyl-D-alanyl-D-alanine + UDP-N-acetyl-alpha-D-glucosamine <=> Undecaprenyl-diphospho-N-acetylmuramoyl-(N-acetylglucosamine)-L-alanyl-D-glutamyl-meso-2,6-diaminopimeloyl-D-alanyl-D-alanine + UDP (R05032, EC 2.4.1.227). Catalysed by UDP-N-acetylglucosamine--N-acetylmuramyl-(pentapeptide) pyrophosphoryl-undecaprenol N-acetylglucosamine transferase: murG.
- UDP-N-acetyl-3-(1-carboxyvinyl)-D-glucosamine => UDP-N-acetylmuramate. UDP-N-acetylmuramate + NADP+ <=> UDP-N-acetyl-3-(1-carboxyvinyl)-D-glucosamine + NADPH + H+ (R03192, EC 1.3.1.98). Catalysed by UDP-N-acetylmuramate dehydrogenase: DA391_21455.
- D-Alanine <=> D-Alanyl-D-alanine. ATP + 2 D-Alanine <=> ADP + Orthophosphate + D-Alanyl-D-alanine (R01150, EC 6.3.2.4). Catalysed by D-alanine-D-alanine ligase: ddl (DA391_18645).
- trans,trans-Farnesyl diphosphate => di-trans,poly-cis-Undecaprenyl diphosphate. trans,trans-Farnesyl diphosphate + 8 Isopentenyl diphosphate <=> di-trans,poly-cis-Undecaprenyl diphosphate + 8 Diphosphate (R06447, EC 2.5.1.31). Catalysed by undecaprenyl diphosphate synthase: DA391_04870.
- di-trans,poly-cis-Undecaprenyl diphosphate => di-trans,poly-cis-Undecaprenyl phosphate. di-trans,poly-cis-Undecaprenyl diphosphate + H2O <=> di-trans,poly-cis-Undecaprenyl phosphate + Orthophosphate (R05627, EC 3.6.1.27). Catalysed by undecaprenyl-diphosphatase: DA391_02745; undecaprenyl-diphosphatase: DA391_14690.

Other genes on the map:
- DA391_02225: monofunctional biosynthetic peptidoglycan transglycosylase [K03814; EC 2.4.99.28]
- DA391_00885: carboxypeptidase/penicillin-binding protein 1A [K05366; EC 2.4.99.28, 3.4.16.4]
- mrcB (DA391_18385): bifunctional glycosyl transferase/transpeptidase [K05365; EC 2.4.99.28, 3.4.16.4]
- DA391_05735: penicillin-binding protein 1C [K05367; EC 2.4.99.28]
- DA391_18660: cell division protein FtsW [K03588; EC 2.4.99.28]
- DA391_16260: rod shape-determining protein RodA [K05837; EC 2.4.99.28]
- DA391_16255: penicillin-binding protein 2 [K05515; EC 3.4.16.4]
- DA391_10025: peptidoglycan glycosyltransferase FtsI [K03587; EC 3.4.16.4]
- DA391_18685: peptidoglycan glycosyltransferase FtsI [K03587; EC 3.4.16.4]
- DA391_14715: serine-type D-Ala-D-Ala carboxypeptidase [K07258; EC 3.4.16.4]
- DA391_16270: serine-type D-Ala-D-Ala carboxypeptidase [K07258; EC 3.4.16.4]
- DA391_19885: serine-type D-Ala-D-Ala carboxypeptidase [K07259; EC 3.4.16.4, 3.4.21.-]

The pathway described above: Peptidoglycan biosynthesis - Yersinia massiliensis
KEGG pathway yma00550
Class: Metabolism > Glycan biosynthesis and metabolism
